Lysosome - Akanthomyces muscarius
KEGG pathway amus04142
Organism: Akanthomyces muscarius (Eukaryotes > Fungi > Ascomycetes > Sordariomycetes)
Projected from a reference pathway through KEGG orthologs, so not all of it need apply to this organism.
Class: Cellular Processes > Transport and catabolism

[Genes]
  LMH87_012203: hypothetical protein [K04646]
  LMH87_010114: hypothetical protein [K11824]
  LMH87_006663: hypothetical protein [K11825]
  LMH87_009274: hypothetical protein [K11826]
  LMH87_006200: hypothetical protein [K11827]
  LMH87_012274: hypothetical protein [K12397]
  LMH87_004711: hypothetical protein [K12398]
  LMH87_000463: hypothetical protein [K12399]
  LMH87_008943: uncharacterized protein [K10089]
  LMH87_004492: hypothetical protein [K12391]
  LMH87_005668: hypothetical protein [K12392]
  LMH87_008664: uncharacterized protein [K12393]
  LMH87_004031: hypothetical protein [K12394]
  LMH87_005853: hypothetical protein [K12404]
  LMH87_000323: hypothetical protein [K12389]
  LMH87_011442: hypothetical protein [K12389]
  LMH87_009516: hypothetical protein [K18467]
  LMH87_001102: hypothetical protein [K18468]
  LMH87_007199: hypothetical protein [K18466]
  LMH87_002700: hypothetical protein [K07897; EC 3.6.5.2]
  LMH87_002423: hypothetical protein [K02145; EC 7.1.2.2]
  LMH87_011264: hypothetical protein [K02147]
  LMH87_012075: hypothetical protein [K02148]
  LMH87_000632: hypothetical protein [K02149]
  LMH87_002324: hypothetical protein [K02150]
  LMH87_006424: hypothetical protein [K02151]
  LMH87_012015: hypothetical protein [K02152]
  LMH87_007203: hypothetical protein [K02144]
  LMH87_010105: hypothetical protein [K02154]
  LMH87_006579: hypothetical protein [K03661]
  LMH87_000842: hypothetical protein [K02155]
  LMH87_009833: hypothetical protein [K02155]
  LMH87_000247: hypothetical protein [K02146]
  LMH87_007001: hypothetical protein [K02153]
  LMH87_009801: hypothetical protein [K24155]
  LMH87_007785: uncharacterized protein [K08515]
  LMH87_009959: hypothetical protein [K07955]
  LMH87_003294: hypothetical protein [K20179]
  LMH87_011880: hypothetical protein [K20180]
  LMH87_009832: hypothetical protein [K20181]
  LMH87_003834: hypothetical protein [K20182]
  LMH87_011909: hypothetical protein [K20183]
  LMH87_005457: hypothetical protein [K20184]
  LMH87_007492: hypothetical protein [K07203; EC 2.7.11.1]
  LMH87_002398: hypothetical protein [K07204]
  LMH87_000828: hypothetical protein [K08266]
  LMH87_003738: hypothetical protein [K11137]
  LMH87_009703: hypothetical protein [K20403]
  LMH87_002908: hypothetical protein [K16185]
  LMH87_009723: hypothetical protein [K16186]
  LMH87_000639: hypothetical protein [K22913; EC 3.1.3.-]
  LMH87_006760: hypothetical protein [K00921; EC 2.7.1.150]
  LMH87_000604: hypothetical protein [K12385]
  LMH87_000404: hypothetical protein [K19525]
  LMH87_002485: hypothetical protein [K20456]
  LMH87_011016: hypothetical protein [K20463]
  LMH87_004229: hypothetical protein [K15014]
  LMH87_002710: hypothetical protein [K14209]
  LMH87_005363: hypothetical protein [K14209]
  LMH87_004381: hypothetical protein [K12386]
  LMH87_001042: hypothetical protein [K13289; EC 3.4.16.5]
  LMH87_002027: hypothetical protein [K13289; EC 3.4.16.5]
  LMH87_003224: hypothetical protein [K13289; EC 3.4.16.5]
  LMH87_008253: uncharacterized protein [K13289; EC 3.4.16.5]
  LMH87_008861: uncharacterized protein [K01379; EC 3.4.23.5]
  [EC:3.4.23.5]
  LMH87_000028: hypothetical protein [K01279; EC 3.4.14.9]
  LMH87_000230: hypothetical protein [K01279; EC 3.4.14.9]
  LMH87_001345: hypothetical protein [K01279; EC 3.4.14.9]
  LMH87_001664: hypothetical protein [K01279; EC 3.4.14.9]
  LMH87_002658: hypothetical protein [K01279; EC 3.4.14.9]
  LMH87_003157: hypothetical protein [K01279; EC 3.4.14.9]
  LMH87_003435: hypothetical protein [K01279; EC 3.4.14.9]
  LMH87_003622: hypothetical protein [K01279; EC 3.4.14.9]
  LMH87_005654: hypothetical protein [K01279; EC 3.4.14.9]
  LMH87_006896: hypothetical protein [K01279; EC 3.4.14.9]
  LMH87_007397: hypothetical protein [K01279; EC 3.4.14.9]
  LMH87_007745: uncharacterized protein [K01279; EC 3.4.14.9]
  LMH87_008516: uncharacterized protein [K01279; EC 3.4.14.9]
  LMH87_008706: uncharacterized protein [K01279; EC 3.4.14.9]
  LMH87_008726: uncharacterized protein [K01279; EC 3.4.14.9]
  LMH87_008739: uncharacterized protein [K01279; EC 3.4.14.9]
  LMH87_008741: uncharacterized protein [K01279; EC 3.4.14.9]
  LMH87_010046: hypothetical protein [K01279; EC 3.4.14.9]
  LMH87_010810: hypothetical protein [K01279; EC 3.4.14.9]
  LMH87_000963: hypothetical protein [K01205; EC 3.2.1.50]
  LMH87_003685: hypothetical protein [K01205; EC 3.2.1.50]
  LMH87_006656: hypothetical protein [K01205; EC 3.2.1.50]
  LMH87_007916: uncharacterized protein [K01206; EC 3.2.1.51]
  LMH87_010895: hypothetical protein [K01206; EC 3.2.1.51]
  LMH87_001338: hypothetical protein [K12373; EC 3.2.1.52]
  LMH87_007836: uncharacterized protein [K12373; EC 3.2.1.52]
  LMH87_007915: uncharacterized protein [K12373; EC 3.2.1.52]
  LMH87_007924: uncharacterized protein [K12373; EC 3.2.1.52]
  LMH87_009265: hypothetical protein [K12373; EC 3.2.1.52]
  LMH87_010631: hypothetical protein [K12373; EC 3.2.1.52]
  LMH87_011369: hypothetical protein [K12373; EC 3.2.1.52]
  LMH87_003579: hypothetical protein [K01192; EC 3.2.1.25]
  LMH87_006434: hypothetical protein [K01192; EC 3.2.1.25]
  LMH87_009088: uncharacterized protein [K01192; EC 3.2.1.25]
  LMH87_010850: hypothetical protein [K01192; EC 3.2.1.25]
  LMH87_002183: hypothetical protein [K01052; EC 3.1.1.13]
  LMH87_001316: hypothetical protein [K12350; EC 3.1.4.12]
  LMH87_002421: hypothetical protein [K12350; EC 3.1.4.12]
  LMH87_003151: hypothetical protein [K12350; EC 3.1.4.12]
  LMH87_001433: hypothetical protein [K01074; EC 3.1.2.22]
  LMH87_010076: hypothetical protein [K01074; EC 3.1.2.22]
